Organism: Vaccinium macrocarpon
Source: MapMan bin assignment (PLAZA 5.0)

Genes assigned to this bin (4):
vmacro09340 vmacro09339 vmacro06598 vmacro22780

MapMan bin: Solute transport > channels > anion channel (SLAC)
Identifier: 24.3.10
Parent bin: Solute transport > channels
